FAD biosynthesis in Lancefieldella parvula DSM 20469

Class: Cofactor biosynthesis. Proteins placed by automatic annotation (unreviewed entries).

Sub-pathway: FAD from FMN
Step 1 of 1: FAD synthase (EC 2.7.7.2); riboflavin kinase (EC 2.7.1.26). Genes: Apar_0826 (C8W715)
  FMN + ATP + H(+) = FAD + diphosphate [RHEA:17237]
  riboflavin + ATP = FMN + ADP + H(+) [RHEA:14357]
